L-phenylalanine degradation in Tritonibacter horizontis

Class: Amino-acid degradation. Proteins placed by automatic annotation (unreviewed entries).

Other members. Genes: TRIHO_32650 (A0A132BTX5)
